Methionine Metabolism in Thermodesulfovibrio thiophilus DSM 17215
Subsystem of EMBL GEMs Thermodesulfovibrio thiophilus DSM 17215, a genome-scale metabolic model of Thermodesulfovibrio thiophilus DSM 17215. It holds 4 reactions and 2 genes.
The model file names no subsystems; reactions are grouped by the subsystem or pathway that their identifiers have in BiGG, VMH, KEGG or MetaCyc, so a group may be only a fragment of its pathway.

reaction | equation | compartment | EC | gene rule | PMID
AHCi: Adenosylhomocysteinase | S-Adenosyl-L-homocysteine + H2O ⇌ Adenosine + L-Homocysteine | cytosol | 3.3.1.1 | WP_028844893.1 | -
METS_1: METS | 5-Methyltetrahydrofolate + L-Homocysteine → L-Methionine + 5,6,7,8-Tetrahydrofolate | cytosol | 2.1.1.13 | - | -
METAT: Methionine adenosyltransferase | ATP + H2O + L-Methionine → S-Adenosyl-L-methionine + Phosphate + Diphosphate | cytosol | 2.5.1.6 | WP_028844892.1 | -
CYTOM: Cytosine 5 methyltransferase | S-Adenosyl-L-methionine + Cytosine ⇌ S-Adenosyl-L-homocysteine + H+ + 5-Methylcytosine | cytosol | 2.1.1.37 | - | -